Biosynthesis of various plant secondary metabolites - Marinobacter alkaliphilus
KEGG pathway mall00999
Organism: Marinobacter alkaliphilus (Prokaryotes > Bacteria > other Gammaproteobacteria > Marinobacter)
Derived from the reference map by orthology, which does not show that the pathway is active here.
Class: Metabolism > Biosynthesis of other secondary metabolites

Reactions:
* L-Methionine => S-Adenosyl-L-methionine. Orthophosphate + Diphosphate + S-Adenosyl-L-methionine <=> ATP + L-Methionine + H2O (R00177, EC 2.5.1.6). Catalysed by S-adenosylmethionine synthetase: metK (PBN92_15275).
* 3-Dehydroshikimate => 3,5-Dehydroshikimate. 3-Dehydroshikimate + NADP+ <=> 3,5-Dehydroshikimate + NADPH + H+ (R12885, EC 1.1.1.25). Catalysed by shikimate dehydrogenase: aroE (PBN92_00185).
